Organism: Vanilla planifolia
Source: MapMan bin assignment (PLAZA 5.0)

Genes assigned to this bin (1):
- HPP92_017517

MapMan bin: Cytoskeleton organisation > actin and tubulin folding > CCT chaperonin folding complex > subunit theta (CCT8)
Identifier: 20.3.1.8
Parent bin: Cytoskeleton organisation > actin and tubulin folding > CCT chaperonin folding complex
